# CXCR2
Organism: Equus caballus

Ligands in cell-cell communication lists:
- CXCL6 (C-X-C motif chemokine 6): listed by ConnectomeDB2025; inferred from the human pair; PMID 9692902, 8702798
- CXCL8 (Interleukin-8): listed by ConnectomeDB2025; inferred from the human pair; PMID 10188995, 1379593, 15282370, 17197447, 1840701, 8137938, 8940121, 11511101, 8626516, 8702798
- MIF: listed by ConnectomeDB2025; inferred from the human pair; PMID 17435771
- MIP-2BETA: listed by ConnectomeDB2025; inferred from the human pair; PMID 1379593, 8137938, 9373270, 10188995, 8550564, 8702798, 8940121, 23904157, 9260277
- PPBP: listed by ConnectomeDB2025; inferred from the human pair; PMID 8137938, 9373270, 8195702